Streptomycin biosynthesis - Qipengyuania profunda
KEGG pathway qpr00521
Organism: Qipengyuania profunda (Prokaryotes > Bacteria > Alphaproteobacteria > Qipengyuania)
Derived from the reference map by orthology, which does not show that the pathway is active here.
Only part of this genome's gene assignments is listed here.
Class: Metabolism > Biosynthesis of other secondary metabolites

Reactions:
* D-Glucose => D-Glucose 6-phosphate. ATP + D-Glucose <=> ADP + D-Glucose 6-phosphate (R00299, EC 2.7.1.2). Catalysed by glucokinase: glk (SD421_14770).
